Organism: Fragaria vesca
Source: MapMan bin assignment (PLAZA 5.0)

Subgroup 1 (5):
FvH4_6g42580, FvH4_3g01430, FvH4_3g01411, FvH4_5g27440, FvH4_2g09891

Subgroup 2 (7):
FvH4_1g08141, FvH4_2g31280, FvH4_2g31281, FvH4_5g27363, FvH4_6g11380, FvH4_6g34320, FvH4_7g24541

Regulatory protein (3):
FvH4_3g04120, FvH4_3g40520, FvH4_6g09910

MapMan bin: Chromatin organisation > post-translational histone modification > PRC1 bifunctional histone ubiquitination and methylation reader complex > associated factors
Identifier: 12.3.6.2
Parent bin: Chromatin organisation > post-translational histone modification > PRC1 bifunctional histone ubiquitination and methylation reader complex
Child terms with annotated genes: Chromatin organisation > post-translational histone modification > PRC1 bifunctional histone ubiquitination and methylation reader complex > associated factors > methylation reader (SHL/EBS) (5); Chromatin organisation > post-translational histone modification > PRC1 bifunctional histone ubiquitination and methylation reader complex > associated factors > methylation reader (Alfin) (7); Chromatin organisation > post-translational histone modification > PRC1 bifunctional histone ubiquitination and methylation reader complex > associated factors > regulatory protein (VAL) (3)
